EMBL GEMs Donghicola eburneus DSM 29127: Anaplerotic Reactions
Organism: Donghicola eburneus DSM 29127
5 reactions and 8 genes.
The model file names no subsystems; reactions are grouped by the subsystem or pathway that their identifiers have in BiGG, VMH, KEGG or MetaCyc, so a group may be only a fragment of its pathway.

1. Malate synthase (MALS), EC 2.3.3.9
   Acetyl-CoA + Glyoxylate + H2O => CoA + H+ + L-Malate  (cytosol)
   Genes: WP_072709126.1

2. Malic enzyme (NADP) (ME2), EC 1.1.1.40
   L-Malate + NADP+ => CO2 + NADPH + Pyruvate  (cytosol)
   Genes: WP_072705132.1 or WP_072708911.1

3. Inorganic diphosphatase (PPA), EC 3.6.1.1
   H2O + Diphosphate => H+ + 2 Phosphate  (cytosol)
   Genes: WP_072704942.1 or WP_072706769.1 or WP_072706878.1 or WP_072707393.1

4. Inorganic triphosphatase (PPA2), EC 3.6.1.25
   H2O + Inorganic triphosphate => H+ + Phosphate + Diphosphate  (cytosol)
   Genes: WP_072706769.1 or WP_072706878.1 or WP_072707393.1

5. Phosphoenolpyruvate carboxykinase (PPCK), EC 4.1.1.49
   ATP + Oxaloacetate => ADP + CO2 + Phosphoenolpyruvate  (cytosol)
   Genes: WP_072709748.1